7-cyano-7-deazaguanine biosynthesis in Salinicoccus sediminis

Class: Purine metabolism. Proteins placed by automatic annotation (unreviewed entries).

Member: 6-carboxytetrahydropterin synthase (EC 4.1.2.50). Genes: WN59_07470 (A0A0M2SIP0)
  7,8-dihydroneopterin 3'-triphosphate + H2O = 6-carboxy-5,6,7,8-tetrahydropterin + triphosphate + acetaldehyde + 2 H(+) [RHEA:27966]
Member: 7-carboxy-7-deazaguanine synthase (EC 4.3.99.3). Genes: queE (WN59_07465, A0A0M2SJY1)
  6-carboxy-5,6,7,8-tetrahydropterin + H(+) = 7-carboxy-7-carbaguanine + NH4(+) [RHEA:27974]
Member: 7-cyano-7-deazaguanine synthase (EC 6.3.4.20). Genes: queC (WN59_07475, A0A0M2SPM0)
  7-carboxy-7-carbaguanine + NH4(+) + 2 ATP = 7-cyano-7-carbaguanine + 2 AMP + 2 diphosphate + 2 H(+) [RHEA:27982]
